A KEGG organism pathway
Organism: Paracoccus mutanolyticus (Prokaryotes > Bacteria > Alphaproteobacteria > Paracoccus)
Projected from a reference pathway through KEGG orthologs, so not all of it need apply to this organism.
Only part of this genome's gene assignments is listed here.

Reactions:
- 3-Dehydroshikimate => 3,5-Dehydroshikimate. 3-Dehydroshikimate + NADP+ <=> 3,5-Dehydroshikimate + NADPH + H+ (R12885, EC 1.1.1.25). Catalysed by shikimate dehydrogenase: DPM13_07735.

Name of this pathway: Biosynthesis of various plant secondary metabolites - Paracoccus mutanolyticus
KEGG pathway pmut00999
Class: Metabolism > Biosynthesis of other secondary metabolites
